# Protein modification > tyrosine sulfation > tyrosyl protein sulfotransferase

Organism: Actinidia chinensis
Source: MapMan bin assignment (PLAZA 5.0)

Genes assigned to this bin (1):
- Actinidia03722

Identifier: 18.6.1
Parent bin: Protein modification > tyrosine sulfation
